Aminoacyl-tRNA synthetases in Pikeienuella piscinae RR4-56

Genome GCF_011044155.1 (Alphaproteobacteria); 22 of 26 orthologous groups present.

- AlaS, Alanyl-tRNA synthetase (COG0013; EC 6.1.1.7): G5B40_RS05385 (WP_165095989.1, 888 aa)
  tRNA(Ala) + L-alanine + ATP = L-alanyl-tRNA(Ala) + AMP + diphosphate
- ArgS, Arginyl-tRNA synthetase (COG0018; EC 6.1.1.19): G5B40_RS19445 (WP_165102334.1, 581 aa)
  tRNA(Arg) + L-arginine + ATP = L-arginyl-tRNA(Arg) + AMP + diphosphate
- AspS, Aspartyl-tRNA synthetase (COG0173; EC 6.1.1.12): G5B40_RS03555 (WP_165095080.1, 592 aa)
  tRNA(Asp) + L-aspartate + ATP = L-aspartyl-tRNA(Asp) + AMP + diphosphate
- CysS, Cysteinyl-tRNA synthetase (COG0215; EC 6.1.1.16): G5B40_RS01895 (WP_165094356.1, 464 aa)
  tRNA(Cys) + L-cysteine + ATP = L-cysteinyl-tRNA(Cys) + AMP + diphosphate
- GatA, Asp-tRNAAsn/Glu-tRNAGln amidotransferase A subunit or related amidase (COG0154; EC 6.3.5.7): G5B40_RS00795 (WP_165093823.1, 472 aa), G5B40_RS06435 (WP_165096491.1, 391 aa), G5B40_RS06895 (WP_165096721.1, 495 aa), G5B40_RS07340 (WP_165096955.1, 463 aa), G5B40_RS09105 (WP_165097736.1, 474 aa), G5B40_RS12825 (WP_165099272.1, 444 aa), G5B40_RS13240 (WP_246209508.1, 473 aa), G5B40_RS14935 (WP_165100086.1, 569 aa), G5B40_RS15010 (WP_165100125.1, 495 aa), G5B40_RS15765 (WP_165100472.1, 448 aa)
  L-glutamyl-tRNA(Gln) + L-glutamine + ATP + H2O = L-glutaminyl-tRNA(Gln) + L-glutamate + ADP + phosphate + H(+)
- GatB, Asp-tRNAAsn/Glu-tRNAGln amidotransferase B subunit (COG0064): G5B40_RS06910 (WP_165096730.1, 504 aa)
- GatC, Asp-tRNAAsn/Glu-tRNAGln amidotransferase C subunit (COG0721): G5B40_RS06890 (WP_165096718.1, 95 aa)
- GlyS, Glycyl-tRNA synthetase beta subunit (COG0751; EC 6.1.1.14): G5B40_RS03955 (WP_165095282.1, 723 aa)
  tRNA(Gly) + glycine + ATP = glycyl-tRNA(Gly) + AMP + diphosphate
- GlyQ, Glycyl-tRNA synthetase alpha subunit (COG0752; EC 6.1.1.14): G5B40_RS03965 (WP_165095287.1, 305 aa)
  tRNA(Gly) + glycine + ATP = glycyl-tRNA(Gly) + AMP + diphosphate
- HisS, Histidyl-tRNA synthetase (COG0124; EC 6.1.1.21): G5B40_RS18895 (WP_165102063.1, 500 aa)
  tRNA(His) + L-histidine + ATP = L-histidyl-tRNA(His) + AMP + diphosphate + H(+)
- IleS, Isoleucyl-tRNA synthetase (COG0060; EC 6.1.1.5): G5B40_RS10710 (WP_165098350.1, 998 aa)
  tRNA(Ile) + L-isoleucine + ATP = L-isoleucyl-tRNA(Ile) + AMP + diphosphate
- LeuS, Leucyl-tRNA synthetase (COG0495; EC 6.1.1.4): G5B40_RS12925 (WP_165099316.1, 876 aa)
  tRNA(Leu) + L-leucine + ATP = L-leucyl-tRNA(Leu) + AMP + diphosphate
- LysS, Lysyl-tRNA synthetase (class I) (COG1384; EC 6.1.1.6): G5B40_RS08905 (WP_165097657.1, 537 aa)
  tRNA(Lys) + L-lysine + ATP = L-lysyl-tRNA(Lys) + AMP + diphosphate
- MetG, Methionyl-tRNA synthetase (COG0143; EC 6.1.1.10): G5B40_RS07285 (WP_165096927.1, 572 aa)
  tRNA(Met) + L-methionine + ATP = L-methionyl-tRNA(Met) + AMP + diphosphate
- PheS, Phenylalanyl-tRNA synthetase alpha subunit (COG0016; EC 6.1.1.20): G5B40_RS07960 (WP_165103395.1, 356 aa)
  tRNA(Phe) + L-phenylalanine + ATP = L-phenylalanyl-tRNA(Phe) + AMP + diphosphate + H(+)
- PheT, Phenylalanyl-tRNA synthetase beta subunit (COG0072; EC 6.1.1.20): G5B40_RS09875 (WP_165098038.1, 811 aa)
  tRNA(Phe) + L-phenylalanine + ATP = L-phenylalanyl-tRNA(Phe) + AMP + diphosphate + H(+)
- ProS, Prolyl-tRNA synthetase (COG0442; EC 6.1.1.15): G5B40_RS04185 (WP_165095407.1, 445 aa)
  tRNA(Pro) + L-proline + ATP = L-prolyl-tRNA(Pro) + AMP + diphosphate
- SerS, Seryl-tRNA synthetase (COG0172; EC 6.1.1.11): G5B40_RS03750 (WP_165095175.1, 430 aa)
  (1) tRNA(Ser) + L-serine + ATP = L-seryl-tRNA(Ser) + AMP + diphosphate + H(+). (2) tRNA(Sec) + L-serine + ATP = L-seryl-tRNA(Sec) + AMP + diphosphate + H(+)
- TrpS, Tryptophanyl-tRNA synthetase (COG0180; EC 6.1.1.2): G5B40_RS09785 (WP_165097995.1, 344 aa)
  tRNA(Trp) + L-tryptophan + ATP = L-tryptophyl-tRNA(Trp) + AMP + diphosphate + H(+)
- TyrS, Tyrosyl-tRNA synthetase (COG0162; EC 6.1.1.1): G5B40_RS07695 (WP_165097129.1, 417 aa)
  tRNA(Tyr) + L-tyrosine + ATP = L-tyrosyl-tRNA(Tyr) + AMP + diphosphate + H(+)
- ThrS, Threonyl-tRNA synthetase (COG0441; EC 6.1.1.3): G5B40_RS16850 (WP_165101006.1, 661 aa)
  tRNA(Thr) + L-threonine + ATP = L-threonyl-tRNA(Thr) + AMP + diphosphate + H(+)
- ValS, Valyl-tRNA synthetase (COG0525; EC 6.1.1.9): G5B40_RS07810 (WP_165097191.1, 986 aa)
  tRNA(Val) + L-valine + ATP = L-valyl-tRNA(Val) + AMP + diphosphate
Not found in this genome: AsnS (COG0017), GRS1 (COG0423), LysU (COG1190), SepRS (COG2024)
